Path2Models BMID000000141971: Tyrosine metabolism
Organism: Clostridium ljungdahlii (strain ATCC 55383 / DSM 13528 / PETC)
9 reactions and 17 genes.
The model assigns no subsystems; reactions are grouped by the KEGG pathway of their KEGG reaction, so a group may be only a fragment of its pathway. Arrows are two-way because the pipeline did not curate directions.

- 2-oxoglutarate + L-tyrosine zwitterion <=> 3-(4-hydroxyphenyl)pyruvate + L-glutamate in the intracellular. L-tyrosine:2-oxoglutarate aminotransferase (EC 2.6.1.1, 2.6.1.5, 2.6.1.57, 2.6.1.9), encoded by CLJU_c04650 or CLJU_c13340 or CLJU_c21290 or CLJU_c11720.
- H(+) + H2O + dioxygen + L-tyrosine zwitterion <=> H(+) + NH4(+) + 3-(4-hydroxyphenyl)pyruvate + hydrogen peroxide in the intracellular. L-Tyrosine:oxygen oxidoreductase (deaminating) (EC 1.4.3.2), encoded by CLJU_c04650 or CLJU_c11720 or CLJU_c13340 or CLJU_c21290.
- pyruvate + L-tyrosine zwitterion <=> 3-(4-hydroxyphenyl)pyruvate + L-alanine zwitterion in the intracellular. L-tyrosine:pyruvate aminotransferase (EC 2.6.1.58), encoded by CLJU_c04650 or CLJU_c11720 or CLJU_c13340 or CLJU_c21290.
- H(+) + S-adenosyl-L-homocysteine + Hordenine <=> S-adenosyl-L-methionine + N-methyltyraminium in the intracellular. R03943 (EC 2.1.1.-), encoded by CLJU_c08750.
- 2 H(+) + succinate(2-) + NADPH <=> 4-oxobutanoate + H2O + NADP(+) in the intracellular. Succinate-semialdehyde:NADP+ oxidoreductase (EC 1.2.1.16, 1.2.1.79), no gene assigned.
- 2 H(+) + NADH(2-) + succinate(2-) <=> 4-oxobutanoate + H2O + NAD(+) in the intracellular. Succinate-semialdehyde:NAD+ oxidoreductase (EC 1.2.1.16, 1.2.1.24), no gene assigned.
- 3,4-dihydroxyphenylethyleneglycol + NAD(+) <=> H(+) + NADH(2-) + 3,4-dihydroxymandelaldehyde in the intracellular. 3,4-dihydroxyphenylethyleneglycol:NAD+ oxidoreductase (EC 1.1.1.1), encoded by CLJU_c16510 or CLJU_c16520 or CLJU_c19540 or CLJU_c35930 or MetaCyc_GHMO_2982_MONOMER or MetaCyc_GHMO_1188_MONOMER or MetaCyc_GHMO_1651_MONOMER or MetaCyc_GHMO_1652_MONOMER or MetaCyc_GHMO_2485_MONOMER or MetaCyc_GHMO_3966_MONOMER.
- H(+) + NADH(2-) + (4-hydroxyphenyl)acetaldehyde <=> 2-(4-hydroxyphenyl)ethanol + NAD(+) in the intracellular. 4-Hydroxyphenylethanol:NAD+ oxidoreductase (EC 1.1.1.1, 1.1.1.90), encoded by CLJU_c16150 or MetaCyc_GHMO_2982_MONOMER or MetaCyc_GHMO_1188_MONOMER or MetaCyc_GHMO_1651_MONOMER or MetaCyc_GHMO_1652_MONOMER or MetaCyc_GHMO_2485_MONOMER or MetaCyc_GHMO_3966_MONOMER.
- H2O + 4-fumarylacetoacetate(2-) <=> H(+) + acetoacetate + fumarate(2-) in the intracellular. 4-fumarylacetoacetate fumarylhydrolase (EC 3.7.1.2), encoded by MetaCyc_GHMO_2523_MONOMER.

Genes: CLJU_c16510, CLJU_c16520, CLJU_c19540, CLJU_c35930, MetaCyc_GHMO_2982_MONOMER, MetaCyc_GHMO_1188_MONOMER, MetaCyc_GHMO_1651_MONOMER, MetaCyc_GHMO_1652_MONOMER, MetaCyc_GHMO_2485_MONOMER, MetaCyc_GHMO_3966_MONOMER, CLJU_c04650, CLJU_c13340, CLJU_c21290, CLJU_c11720, CLJU_c16150, CLJU_c08750, MetaCyc_GHMO_2523_MONOMER